MapMan bin: Cellular respiration > tricarboxylic acid cycle > succinate dehydrogenase complex > assembly
Species: Marchantia polymorpha
Database: MapMan bin assignment (PLAZA 5.0)
Identifier: 2.3.6.2
Parent bin: Cellular respiration > tricarboxylic acid cycle > succinate dehydrogenase complex
Child terms with annotated genes: Cellular respiration > tricarboxylic acid cycle > succinate dehydrogenase complex > assembly > flavinylation factor (SDHAF2) (1); Cellular respiration > tricarboxylic acid cycle > succinate dehydrogenase complex > assembly > assembly factor (SDHAF4) (1)

Cellular respiration > tricarboxylic acid cycle > succinate dehydrogenase complex > assembly > flavinylation factor (SDHAF2) (1):
Mapoly0022s0036

Cellular respiration > tricarboxylic acid cycle > succinate dehydrogenase complex > assembly > assembly factor (SDHAF4) (1):
- Mapoly0007s0050
